Lipoprotein biosynthesis (signal peptide cleavage) in Motilibacter rhizosphaerae

Class: Protein modification. Proteins placed by automatic annotation (unreviewed entries).

Other members. Genes: lspA (EV189_3612, A0A4Q7NAZ8), lspA (EV189_3298, A0A4Q7NG73)
